Glycolysis in Sphingobacterium psychroaquaticum

Class: Carbohydrate degradation. Proteins placed by automatic annotation (unreviewed entries).

Sub-pathway: D-glyceraldehyde 3-phosphate and glycerone phosphate from D-glucose
Step 2 of 4: glucose-6-phosphate isomerase (EC 5.3.1.9). Genes: pgi (SAMN05660862_3459, A0A1X7L2F9)
  alpha-D-glucose 6-phosphate = beta-D-fructose 6-phosphate [RHEA:11816]
Step 3 of 4: 6-phosphofructokinase (EC 2.7.1.11). Genes: pfkA (SAMN05660862_1948, A0A1X7JQ23), pfkA (SAMN05660862_2968, A0A1X7KKR4)
  beta-D-fructose 6-phosphate + ATP = beta-D-fructose 1,6-bisphosphate + ADP + H(+) [RHEA:16109]
Step 4 of 4: fructose-bisphosphate aldolase (EC 4.1.2.13). Genes: SAMN05660862_3587 (A0A1X7L4H2)
  beta-D-fructose 1,6-bisphosphate = D-glyceraldehyde 3-phosphate + dihydroxyacetone phosphate [RHEA:14729]

Sub-pathway: D-glyceraldehyde 3-phosphate from glycerone phosphate
Step 1 of 1: triose-phosphate isomerase (EC 5.3.1.1). Genes: tpiA (SAMN05660862_1932, A0A1X7JNG6)
  D-glyceraldehyde 3-phosphate = dihydroxyacetone phosphate [RHEA:18585]

Sub-pathway: pyruvate from D-glyceraldehyde 3-phosphate
Step 2 of 5: phosphoglycerate kinase (EC 2.7.2.3). Genes: pgk (SAMN05660862_0255, A0A1X7I0J2)
  (2R)-3-phosphoglycerate + ATP = (2R)-3-phospho-glyceroyl phosphate + ADP [RHEA:14801]
Step 3 of 5: phosphoglycerate mutase (2,3-diphosphoglycerate-dependent) (EC 5.4.2.11); phosphoglycerate mutase (2,3-diphosphoglycerate-independent) (EC 5.4.2.12). Genes: gpmI (SAMN05660862_0227, A0A1X7HY24), gpmA (SAMN05660862_1545, A0A1X7J6W9)
  (2R)-2-phosphoglycerate = (2R)-3-phosphoglycerate [RHEA:15901]
Step 4 of 5: phosphopyruvate hydratase (EC 4.2.1.11). Genes: eno (SAMN05660862_1171, A0A1X7IY70)
  (2R)-2-phosphoglycerate = phosphoenolpyruvate + H2O [RHEA:10164]
Step 5 of 5: pyruvate kinase (EC 2.7.1.40). Genes: SAMN05660862_1635 (A0A1X7JBD7)
  pyruvate + ATP = phosphoenolpyruvate + ADP + H(+) [RHEA:18157]
